EMBL GEMs Fibrisoma limi BUZ 3: Transport, Inner Membrane
Organism: Fibrisoma limi BUZ 3
100 reactions and 46 genes.
The model file names no subsystems; reactions are grouped by the subsystem or pathway that their identifiers have in BiGG, VMH, KEGG or MetaCyc, so a group may be only a fragment of its pathway.

- 1,2-Diacyl-sn-glycerol (ditetradec-7-enoyl, n-C14:1) [periplasm] => 1,2-Diacyl-sn-glycerol (ditetradec-7-enoyl, n-C14:1) [cytosol]. 1,2 diacylglycerol transport via flipping (periplasm to cytoplasm, n-C14:1), no gene assigned.
- 1,2-Diacyl-sn-glycerol (dihexadec-9-enoyl, n-C16:1) [periplasm] => 1,2-Diacyl-sn-glycerol (dihexadec-9-enoyl, n-C16:1) [cytosol]. 1,2 diacylglycerol transport via flipping (periplasm to cytoplasm, n-C16:1), no gene assigned.
- H+ [periplasm] + 3-Oxoadipate [periplasm] <=> H+ [cytosol] + 3-Oxoadipate [cytosol]. 3OXOADPt LPAREN pp RPAREN, encoded by WP_009280916.1.
- H+ [periplasm] + 4-Hydroxyphenylacetate [periplasm] => H+ [cytosol] + 4-Hydroxyphenylacetate [cytosol]. 4 hydroxyphenylacetate transport in via proton symport periplasm, encoded by WP_009279708.1 or WP_009281979.1.
- 5-Dehydro-D-gluconate [periplasm] + H+ [periplasm] <=> 5-Dehydro-D-gluconate [cytosol] + H+ [cytosol]. 5-Dehydro-D-gluconate transport via proton symport, reversible (periplasm), encoded by WP_009283270.1.
- Adenine [periplasm] + H+ [periplasm] <=> Adenine [cytosol] + H+ [cytosol]. Adenine transport via proton symport (reversible) (periplasm), encoded by WP_009283836.1.
- 2-Oxoglutarate [periplasm] + H+ [periplasm] <=> 2-Oxoglutarate [cytosol] + H+ [cytosol]. 2-oxoglutarate reversible transport via symport (periplasm), encoded by WP_009280916.1.
- ATP [cytosol] + H2O [cytosol] + D-Alanyl-D-alanine [periplasm] => ADP [cytosol] + D-Alanyl-D-alanine [cytosol] + H+ [cytosol] + Phosphate [cytosol]. D-alanyl-D-alanine (DalaDala) transport via ABC system (periplasm), no gene assigned.
- Arsenite [cytosol] + Sodium [periplasm] => Sodium [cytosol] + Arsenite [periplasm]. Arsenite transporter via sodium antiport (periplasm), encoded by WP_009282698.1.
- L-Aspartate [periplasm] + H+ [periplasm] => L-Aspartate [cytosol] + H+ [cytosol]. L-aspartate transport in via proton symport (periplasm), encoded by WP_009281234.1.
- ATP [cytosol] + H2O [cytosol] + Butanesulfonate [periplasm] => ADP [cytosol] + Butanesulfonate [cytosol] + H+ [cytosol] + Phosphate [cytosol]. Butanesulfonate transport via ABC system (periplasm), no gene assigned.
- Butyrate (n-C4:0) [periplasm] + H+ [periplasm] <=> Butyrate (n-C4:0) [cytosol] + H+ [cytosol]. Butyrate transport via proton symport, reversible (periplasm), no gene assigned.
- Catechol [periplasm] <=> Catechol [cytosol]. Catechol transport via diffusion   periplasm, no gene assigned.
- CO2 [periplasm] <=> CO2 [cytosol]. CO2 transporter via diffusion (periplasm), spontaneous (no gene).
- L-Cysteine [cytosol] => L-Cysteine [periplasm]. L-cysteine export via facilitated transport, encoded by WP_009283139.1.
- D-Alanine [periplasm] + H+ [periplasm] => D-Alanine [cytosol] + H+ [cytosol]. D-alanine transport in via proton symport (periplasm), no gene assigned.
- H+ [periplasm] + D Arabinose [cytosol] => H+ [cytosol] + D Arabinose [periplasm]. D-arabinose transport via proton antiport (periplasm), encoded by WP_009285759.1.
- ATP [cytosol] + H2O [cytosol] + Ethanesulfonate [periplasm] => ADP [cytosol] + Ethanesulfonate [cytosol] + H+ [cytosol] + Phosphate [cytosol]. Ethanesulfonate transport via ABC system (periplasm), no gene assigned.
- Ethanol [periplasm] <=> Ethanol [cytosol]. Ethanol reversible transport via diffusion (periplasm), spontaneous (no gene).
- ATP [cytosol] + Coenzyme A [cytosol] + H+ [periplasm] + Isobutyrate [periplasm] => AMP [cytosol] + H+ [cytosol] + Diphosphate [cytosol] + Isobutyryl-CoA [cytosol]. Fatty-acid--CoA ligase (isobutanoate transport via vectoral Co-A coupling), no gene assigned.
- ATP [cytosol] + Enterochelin [cytosol] + H2O [cytosol] => ADP [cytosol] + H+ [cytosol] + Phosphate [cytosol] + Enterochelin [periplasm]. Enterochelin transport2 via ABC system periplasm, encoded by WP_009281952.1.
- Enterochelin [cytosol] + H+ [periplasm] => H+ [cytosol] + Enterochelin [periplasm]. Enterochelin transport (secretion), encoded by WP_009283009.1.
- Ferulate [periplasm] <=> Ferulate [cytosol]. Ferulate transport via diffusion   periplasm, no gene assigned.
- L-Fucose [periplasm] + H+ [periplasm] <=> L-Fucose [cytosol] + H+ [cytosol]. L-fucose transport via proton symport (periplasm), encoded by WP_009281907.1.
- ATP [cytosol] + H2O [cytosol] + Sn-Glycero-3-phosphoethanolamine [periplasm] => ADP [cytosol] + Sn-Glycero-3-phosphoethanolamine [cytosol] + H+ [cytosol] + Phosphate [cytosol]. Sn-glycerol-3-phosphoethanolamine transport via ABC system (periplasm), no gene assigned.
- ATP [cytosol] + H2O [cytosol] + Glycerophosphoglycerol [periplasm] => ADP [cytosol] + Glycerophosphoglycerol [cytosol] + H+ [cytosol] + Phosphate [cytosol]. Sn-glycerol-3-phosphoglycerol transport via ABC system (periplasm), no gene assigned.
- L-Galactonate [periplasm] + H+ [periplasm] => L-Galactonate [cytosol] + H+ [cytosol]. L-galactonate transport via proton symport (periplasm), encoded by WP_009279708.1.
- D-Galactonate [periplasm] + H+ [periplasm] => D-Galactonate [cytosol] + H+ [cytosol]. D-galactonate transport via proton symport (periplasm), encoded by WP_009283346.1.
- D-Galacturonate [periplasm] + H+ [periplasm] <=> D-Galacturonate [cytosol] + H+ [cytosol]. D-galacturonate transport via proton symport, reversible (periplasm), encoded by WP_009284559.1 or WP_009285749.1.
- D-Gluconate [periplasm] + H+ [periplasm] <=> D-Gluconate [cytosol] + H+ [cytosol]. D-gluconate transport via proton symport, reversible (periplasm), encoded by WP_009282981.1 or WP_009283270.1 or WP_009284392.1.
- D-Glucuronate [periplasm] + H+ [periplasm] <=> D-Glucuronate [cytosol] + H+ [cytosol]. D-glucuronate transport via proton symport, reversible (periplasm), encoded by WP_009284559.1 or WP_009285749.1.
- L-Glutamate [periplasm] + H+ [periplasm] <=> L-Glutamate [cytosol] + H+ [cytosol]. L-glutamate transport via proton symport, reversible (periplasm), encoded by WP_009281234.1.
- Phosphate [cytosol] + Glycerol 3-phosphate [periplasm] => Glycerol 3-phosphate [cytosol] + Phosphate [periplasm]. Glycerol-3-phosphate : phosphate antiporter (periplasm), no gene assigned.
- Glycerol [cytosol] <=> Glycerol [periplasm]. Glycerol transport via channel (periplasm), spontaneous (no gene).
- ATP [cytosol] + Reduced glutathione [cytosol] + H2O [cytosol] => ADP [cytosol] + H+ [cytosol] + Phosphate [cytosol] + Reduced glutathione [periplasm]. Glutathione export via ABC system (cytoplasm to periplasm), encoded by WP_009284825.1.
- H2O [periplasm] <=> H2O [cytosol]. H2O transport via diffusion (periplasm), spontaneous (no gene).
- H+ [periplasm] + Hexanoate (n-C6:0) [periplasm] <=> H+ [cytosol] + Hexanoate (n-C6:0) [cytosol]. Hexanoate transport via proton symport, reversible (periplasm), no gene assigned.
- H+ [periplasm] + L-Idonate [periplasm] <=> H+ [cytosol] + L-Idonate [cytosol]. L-idonate transport via proton symport, reversible (periplasm) (EC 3.6.3), encoded by WP_009283270.1.
- Myo-Inositol [periplasm] + Sodium [periplasm] => Myo-Inositol [cytosol] + Sodium [cytosol]. Na+/myo-inositol symporter (periplasm), encoded by WP_009283471.1 or WP_009284885.1.
- ATP [cytosol] + H2O [cytosol] + Isethionic acid [periplasm] => ADP [cytosol] + H+ [cytosol] + Isethionic acid [cytosol] + Phosphate [cytosol]. Isethionate transport via ABC system (periplasm), no gene assigned.
- ATP [cytosol] + H2O [cytosol] + KDO(2)-lipid IV(A) [cytosol] => ADP [cytosol] + H+ [cytosol] + Phosphate [cytosol] + KDO(2)-lipid IV(A) [periplasm]. KDO(2)-lipid IV A transport via ABC system (periplasm), encoded by WP_009284575.1 or WP_040006644.1.
- L-alanine-D-glutamate [periplasm] + H+ [periplasm] => L-alanine-D-glutamate [cytosol] + H+ [cytosol]. L-alanyl-D-glutamate transport in via proton symport (periplasm), encoded by WP_009279707.1.
- L-alanine-L-glutamate [periplasm] + H+ [periplasm] => L-alanine-L-glutamate [cytosol] + H+ [cytosol]. L-alanyl-L-glutamate transport in via proton symport (periplasm), encoded by WP_009279707.1.
- H+ [periplasm] + L-Lyxose [periplasm] => H+ [cytosol] + L-Lyxose [cytosol]. L-Lyxose transport via proton symport (periplasm), encoded by WP_009283694.1.
- Methanol [periplasm] <=> Methanol [cytosol]. Methanol reversible transport via diffusion (periplasm), spontaneous (no gene).
- H+ [periplasm] + Mn2+ [periplasm] => H+ [cytosol] + Mn2+ [cytosol]. Manganese (Mn+2) transport in via proton symport (periplasm), encoded by WP_009281472.1.
- ATP [cytosol] + H2O [cytosol] + Methanesulfonate [periplasm] => ADP [cytosol] + H+ [cytosol] + Methanesulfonate [cytosol] + Phosphate [cytosol]. Methanesulfonate transport via ABC system (periplasm), no gene assigned.
- Formate [cytosol] + Oxalate [periplasm] <=> Oxalate [cytosol] + Formate [periplasm]. Oxalate:Formate antiporter (periplasm), no gene assigned.
- ATP [cytosol] + H2O [cytosol] + 1,2-didodecanoyl-sn-glycerol 3-phosphate [cytosol] => ADP [cytosol] + H+ [cytosol] + Phosphate [cytosol] + 1,2-didodecanoyl-sn-glycerol 3-phosphate [periplasm]. Phosphatidate transport via ABC system (n-C12:0, periplasm), encoded by WP_009284575.1 or WP_040006644.1.
- ATP [cytosol] + H2O [cytosol] + 1,2-ditetradecanoyl-sn-glycerol 3-phosphate [cytosol] => ADP [cytosol] + H+ [cytosol] + Phosphate [cytosol] + 1,2-ditetradecanoyl-sn-glycerol 3-phosphate [periplasm]. Phosphatidate transport via ABC system (n-C14:0, periplasm), encoded by WP_009284575.1 or WP_040006644.1.
- ATP [cytosol] + H2O [cytosol] + 1,2-ditetradec-7-enoyl-sn-glycerol 3-phosphate [cytosol] => ADP [cytosol] + H+ [cytosol] + Phosphate [cytosol] + 1,2-ditetradec-7-enoyl-sn-glycerol 3-phosphate [periplasm]. Phosphatidate transport via ABC system (n-C14:1, periplasm), encoded by WP_009284575.1 or WP_040006644.1.
- ATP [cytosol] + H2O [cytosol] + 1,2-dihexadecanoyl-sn-glycerol 3-phosphate [cytosol] => ADP [cytosol] + H+ [cytosol] + Phosphate [cytosol] + 1,2-dihexadecanoyl-sn-glycerol 3-phosphate [periplasm]. Phosphatidate transport via ABC system (n-C16:0, periplasm), encoded by WP_009284575.1 or WP_040006644.1.
- ATP [cytosol] + H2O [cytosol] + 1,2-dihexadec-9-enoyl-sn-glycerol 3-phosphate [cytosol] => ADP [cytosol] + H+ [cytosol] + Phosphate [cytosol] + 1,2-dihexadec-9-enoyl-sn-glycerol 3-phosphate [periplasm]. Phosphatidate transport via ABC system (n-C16:1, periplasm), encoded by WP_009284575.1 or WP_040006644.1.
- ATP [cytosol] + H2O [cytosol] + 1,2-dioctadecanoyl-sn-glycerol 3-phosphate [cytosol] => ADP [cytosol] + H+ [cytosol] + Phosphate [cytosol] + 1,2-dioctadecanoyl-sn-glycerol 3-phosphate [periplasm]. Phosphatidate transport via ABC system (n-C18:0, periplasm), encoded by WP_009284575.1 or WP_040006644.1.
- ATP [cytosol] + H2O [cytosol] + 1,2-dioctadec-11-enoyl-sn-glycerol 3-phosphate [cytosol] => ADP [cytosol] + H+ [cytosol] + Phosphate [cytosol] + 1,2-dioctadec-11-enoyl-sn-glycerol 3-phosphate [periplasm]. Phosphatidate transport via ABC system (n-C18:1, periplasm), encoded by WP_009284575.1 or WP_040006644.1.
- Sodium [periplasm] + Phenylacetic acid [periplasm] <=> Sodium [cytosol] + Phenylacetic acid [cytosol]. Phenylacetic acid transport via sodium symport MSF, no gene assigned.
- ATP [cytosol] + H2O [cytosol] + Phosphatidylethanolamine (didodecanoyl, n-C12:0) [cytosol] => ADP [cytosol] + H+ [cytosol] + Phosphate [cytosol] + Phosphatidylethanolamine (didodecanoyl, n-C12:0) [periplasm]. Phosphatidylethanolamine transport via ABC system (n-C12:0, periplasm), encoded by WP_009279756.1 or WP_009284575.1 or WP_040006644.1.
- ATP [cytosol] + H2O [cytosol] + Phosphatidylethanolamine (ditetradecanoyl, n-C14:0) [cytosol] => ADP [cytosol] + H+ [cytosol] + Phosphate [cytosol] + Phosphatidylethanolamine (ditetradecanoyl, n-C14:0) [periplasm]. Phosphatidylethanolamine transport via ABC system (n-C14:0, periplasm), encoded by WP_009284575.1 or WP_040006644.1.
- ATP [cytosol] + H2O [cytosol] + Phosphatidylethanolamine (ditetradec-7-enoyl, n-C14:1) [cytosol] => ADP [cytosol] + H+ [cytosol] + Phosphate [cytosol] + Phosphatidylethanolamine (ditetradec-7-enoyl, n-C14:1) [periplasm]. Phosphatidylethanolamine transport via ABC system (n-C14:1, periplasm), encoded by WP_009284575.1 or WP_040006644.1.
- ATP [cytosol] + H2O [cytosol] + Phosphatidylethanolamine (dihexadecanoyl, n-C16:0) [cytosol] => ADP [cytosol] + H+ [cytosol] + Phosphate [cytosol] + Phosphatidylethanolamine (dihexadecanoyl, n-C16:0) [periplasm]. Phosphatidylethanolamine transport via ABC system (n-C16:0, periplasm), encoded by WP_009279756.1 or WP_009284575.1 or WP_040006644.1.
- ATP [cytosol] + H2O [cytosol] + Phosphatidylethanolamine (dihexadec-9enoyl, n-C16:1) [cytosol] => ADP [cytosol] + H+ [cytosol] + Phosphate [cytosol] + Phosphatidylethanolamine (dihexadec-9enoyl, n-C16:1) [periplasm]. Phosphatidylethanolamine transport via ABC system (n-C16:1, periplasm), encoded by WP_009279756.1 or WP_009284575.1 or WP_040006644.1.
- ATP [cytosol] + H2O [cytosol] + Phosphatidylethanolamine (dioctadecanoyl, n-C18:0) [cytosol] => ADP [cytosol] + H+ [cytosol] + Phosphate [cytosol] + Phosphatidylethanolamine (dioctadecanoyl, n-C18:0) [periplasm]. Phosphatidylethanolamine transport via ABC system (n-C18:0, periplasm), encoded by WP_009279756.1 or WP_009284575.1 or WP_040006644.1.
- ATP [cytosol] + H2O [cytosol] + Phosphatidylethanolamine (dioctadec-11-enoyl, n-C18:1) [cytosol] => ADP [cytosol] + H+ [cytosol] + Phosphate [cytosol] + Phosphatidylethanolamine (dioctadec-11-enoyl, n-C18:1) [periplasm]. Phosphatidylethanolamine transport via ABC system (n-C18:1, periplasm), encoded by WP_009279756.1 or WP_009284575.1 or WP_040006644.1.
- ATP [cytosol] + H2O [cytosol] + Phosphatidylglycerol (didodecanoyl, n-C12:0) [cytosol] => ADP [cytosol] + H+ [cytosol] + Phosphate [cytosol] + Phosphatidylglycerol (didodecanoyl, n-C12:0) [periplasm]. Phosphatidylglycerol transport via ABC system (n-C12:0, periplasm), encoded by WP_009284575.1 or WP_040006644.1.
- ATP [cytosol] + H2O [cytosol] + Phosphatidylglycerol (ditetradecanoyl, n-C14:0) [cytosol] => ADP [cytosol] + H+ [cytosol] + Phosphate [cytosol] + Phosphatidylglycerol (ditetradecanoyl, n-C14:0) [periplasm]. Phosphatidylglycerol transport via ABC system (n-C14:0, periplasm), encoded by WP_009284575.1 or WP_040006644.1.
- ATP [cytosol] + H2O [cytosol] + Phosphatidylglycerol (ditetradec-7-enoyl, n-C14:1) [cytosol] => ADP [cytosol] + H+ [cytosol] + Phosphate [cytosol] + Phosphatidylglycerol (ditetradec-7-enoyl, n-C14:1) [periplasm]. Phosphatidylglycerol transport via ABC system (n-C14:1, periplasm), encoded by WP_009284575.1 or WP_040006644.1.
- ATP [cytosol] + H2O [cytosol] + Phosphatidylglycerol (dihexadecanoyl, n-C16:0) [cytosol] => ADP [cytosol] + H+ [cytosol] + Phosphate [cytosol] + Phosphatidylglycerol (dihexadecanoyl, n-C16:0) [periplasm]. Phosphatidylglycerol transport via ABC system (n-C16:0, periplasm), encoded by WP_009284575.1 or WP_040006644.1.
- ATP [cytosol] + H2O [cytosol] + Phosphatidylglycerol (dihexadec-9-enoyl, n-C16:1) [cytosol] => ADP [cytosol] + H+ [cytosol] + Phosphate [cytosol] + Phosphatidylglycerol (dihexadec-9-enoyl, n-C16:1) [periplasm]. Phosphatidylglycerol transport via ABC system (n-C16:1, periplasm), encoded by WP_009284575.1 or WP_040006644.1.
- ATP [cytosol] + H2O [cytosol] + Phosphatidylglycerol (dioctadecanoyl, n-C18:0) [cytosol] => ADP [cytosol] + H+ [cytosol] + Phosphate [cytosol] + Phosphatidylglycerol (dioctadecanoyl, n-C18:0) [periplasm]. Phosphatidylglycerol transport via ABC system (n-C18:0, periplasm), encoded by WP_009284575.1 or WP_040006644.1.
- ATP [cytosol] + H2O [cytosol] + Phosphatidylglycerol (dioctadec-11-enoyl, n-C18:1) [cytosol] => ADP [cytosol] + H+ [cytosol] + Phosphate [cytosol] + Phosphatidylglycerol (dioctadec-11-enoyl, n-C18:1) [periplasm]. Phosphatidylglycerol transport via ABC system (n-C18:1, periplasm), encoded by WP_009284575.1 or WP_040006644.1.
- ATP [cytosol] + H2O [cytosol] + Phosphatidylglycerophosphate (didodecanoyl, n-C12:0) [cytosol] => ADP [cytosol] + H+ [cytosol] + Phosphate [cytosol] + Phosphatidylglycerophosphate (didodecanoyl, n-C12:0) [periplasm]. Phosphatidylglycerophosphate transport via ABC system (n-C12:0, periplasm), encoded by WP_009279756.1 or WP_009284575.1 or WP_040006644.1.
- ATP [cytosol] + H2O [cytosol] + Phosphatidylglycerophosphate (ditetradecanoyl, n-C14:0) [cytosol] => ADP [cytosol] + H+ [cytosol] + Phosphate [cytosol] + Phosphatidylglycerophosphate (ditetradecanoyl, n-C14:0) [periplasm]. Phosphatidylglycerophosphate transport via ABC system (n-C14:0, periplasm), encoded by WP_009284575.1 or WP_040006644.1.
- ATP [cytosol] + H2O [cytosol] + Phosphatidylglycerophosphate (ditetradec-7-enoyl, n-C14:1) [cytosol] => ADP [cytosol] + H+ [cytosol] + Phosphate [cytosol] + Phosphatidylglycerophosphate (ditetradec-7-enoyl, n-C14:1) [periplasm]. Phosphatidylglycerophosphate transport via ABC system (n-C14:1, periplasm), encoded by WP_009284575.1 or WP_040006644.1.
- ATP [cytosol] + H2O [cytosol] + Phosphatidylglycerophosphate (dihexadecanoyl, n-C16:0) [cytosol] => ADP [cytosol] + H+ [cytosol] + Phosphate [cytosol] + Phosphatidylglycerophosphate (dihexadecanoyl, n-C16:0) [periplasm]. Phosphatidylglycerophosphate transport via ABC system (n-C16:0, periplasm), encoded by WP_009279756.1 or WP_009284575.1 or WP_040006644.1.
- ATP [cytosol] + H2O [cytosol] + Phosphatidylglycerophosphate (dihexadec-9-enoyl, n-C16:1) [cytosol] => ADP [cytosol] + H+ [cytosol] + Phosphate [cytosol] + Phosphatidylglycerophosphate (dihexadec-9-enoyl, n-C16:1) [periplasm]. Phosphatidylglycerophosphate transport via ABC system (n-C16:1, periplasm), encoded by WP_009279756.1 or WP_009284575.1 or WP_040006644.1.
- ATP [cytosol] + H2O [cytosol] + Phosphatidylglycerophosphate (dioctadecanoyl, n-C18:0) [cytosol] => ADP [cytosol] + H+ [cytosol] + Phosphate [cytosol] + Phosphatidylglycerophosphate (dioctadecanoyl, n-C18:0) [periplasm]. Phosphatidylglycerophosphate transport via ABC system (n-C18:0, periplasm), encoded by WP_009279756.1 or WP_009284575.1 or WP_040006644.1.
- ATP [cytosol] + H2O [cytosol] + Phosphatidylglycerophosphate (dioctadec-11-enoyl, n-C18:1) [cytosol] => ADP [cytosol] + H+ [cytosol] + Phosphate [cytosol] + Phosphatidylglycerophosphate (dioctadec-11-enoyl, n-C18:1) [periplasm]. Phosphatidylglycerophosphate transport via ABC system (n-C18:1, periplasm), encoded by WP_009279756.1 or WP_009284575.1 or WP_040006644.1.
- H2O [cytosol] + Diphosphate [cytosol] => 2 Phosphate [cytosol] + H+ [periplasm]. Inorganic diphosphatase (one proton translocation) (periplasm) (EC 3.6.1.1), encoded by WP_009282442.1.
- Sodium [periplasm] + Propionate (n-C3:0) [periplasm] => Sodium [cytosol] + Propionate (n-C3:0) [cytosol]. Na+/Propionate symporter (periplasm), encoded by WP_009280803.1 or WP_009282306.1.
- H+ [periplasm] + L-Proline [periplasm] <=> H+ [cytosol] + L-Proline [cytosol]. L-proline reversible transport via proton symport (periplasm), no gene assigned.
- Sodium [periplasm] + L-Proline [periplasm] => Sodium [cytosol] + L-Proline [cytosol]. Na+/Proline-L symporter (periplasm), encoded by WP_009280803.1 or WP_009282306.1.
- ATP [cytosol] + H2O [cytosol] + D-Ribose [periplasm] => ADP [cytosol] + H+ [cytosol] + Phosphate [cytosol] + D-Ribose [cytosol]. D-ribose transport via ABC system (periplasm) (EC 3.6.3.17), encoded by WP_009285183.1.
- H+ [periplasm] + L-Rhamnose [periplasm] => H+ [cytosol] + L-Rhamnose [cytosol]. L-rhamnose transport via proton symport (periplasm), encoded by WP_009283694.1.
- ATP [cytosol] + H2O [cytosol] + Salmochelin-S4 [cytosol] => ADP [cytosol] + H+ [cytosol] + Phosphate [cytosol] + Salmochelin-S4 [periplasm]. Salmochelin S4 transport via ABC system periplasm, encoded by WP_009281952.1.
- H+ [periplasm] + Shikimate [periplasm] => H+ [cytosol] + Shikimate [cytosol]. Shikimate transport in via proton symport (periplasm), encoded by WP_009280916.1.
- ATP [cytosol] + H2O [cytosol] + Sulfoacetate [periplasm] => ADP [cytosol] + H+ [cytosol] + Phosphate [cytosol] + Sulfoacetate [cytosol]. Sulfoacetate transport via ABC system (periplasm), no gene assigned.
- ATP [cytosol] + H2O [cytosol] + Taurine [periplasm] => ADP [cytosol] + H+ [cytosol] + Phosphate [cytosol] + Taurine [cytosol]. Taurine transport via ABC system (periplasm) (EC 3.6.3.36), no gene assigned.
- H+ [periplasm] + 4-Hydroxybenzoate [periplasm] <=> 4-Hydroxybenzoate [cytosol] + H+ [cytosol]. UHBZ1t LPAREN pp RPAREN, encoded by WP_009282721.1.
- H+ [periplasm] + Vanillin [periplasm] <=> H+ [cytosol] + Vanillin [cytosol]. Vanillinproton symport transport, no gene assigned.
- H+ [periplasm] + D-Xylose [periplasm] => H+ [cytosol] + D-Xylose [cytosol]. D-xylose transport in via proton symport (periplasm), encoded by WP_009283556.1 or WP_009283643.1.
- H+ [periplasm] + Arsenate [periplasm] <=> Arsenate [cytosol] + H+ [cytosol]. Arsenate reversible transport via symport (periplasm), no gene assigned.
- Arsenate [cytosol] + Sodium [periplasm] => Sodium [cytosol] + Arsenate [periplasm]. Arsenate transporter via sodium antiport (periplasm), encoded by WP_009282698.1.
- Cadmium [cytosol] + H+ [periplasm] + Potassium [periplasm] => H+ [cytosol] + Potassium [cytosol] + Cadmium [periplasm]. Cadmium (Cd+2) transport out via proton antiport (periplasm), encoded by (WP_009280257.1 and WP_009283649.1 and WP_009284055.1 and WP_040007213.1) or (WP_009280257.1 and WP_015056989.1 and WP_015056992.1 and WP_083882562.1).
- Potassium [cytosol] + Ammonium [periplasm] => Ammonium [cytosol] + Potassium [periplasm]. Ammonium transport out via K+ antiport (periplasm), encoded by WP_009280400.1.
- Co2+ [cytosol] + H+ [periplasm] + Potassium [periplasm] => H+ [cytosol] + Potassium [cytosol] + Co2+ [periplasm]. Cobalt transport out via proton antiporter (periplasm), encoded by (WP_009280257.1 and WP_009283649.1 and WP_009284055.1 and WP_040007213.1) or (WP_009280257.1 and WP_015056989.1 and WP_015056992.1 and WP_083882562.1).
- Fe2+ [cytosol] + H+ [periplasm] + Potassium [periplasm] => H+ [cytosol] + Potassium [cytosol] + Fe2+ [periplasm]. Iron(II) transport out via antiport (periplasm), encoded by (WP_009280257.1 and WP_009283649.1 and WP_009284055.1 and WP_040007213.1) or (WP_009280257.1 and WP_015056989.1 and WP_015056992.1 and WP_083882562.1).
- Nickel [cytosol] + H+ [periplasm] + Potassium [periplasm] => H+ [cytosol] + Potassium [cytosol] + Nickel [periplasm]. Nickel transport out via antiport (periplasm), encoded by (WP_009280257.1 and WP_009283649.1 and WP_009284055.1 and WP_040007213.1) or (WP_009280257.1 and WP_015056989.1 and WP_015056992.1 and WP_083882562.1).
- Zinc [cytosol] + H+ [periplasm] + Potassium [periplasm] => H+ [cytosol] + Potassium [cytosol] + Zinc [periplasm]. Zinc transport out via antiport (periplasm), encoded by (WP_009280257.1 and WP_009283649.1 and WP_009284055.1 and WP_040007213.1) or (WP_009280257.1 and WP_015056989.1 and WP_015056992.1 and WP_083882562.1).
- H+ [cytosol] + Indole [cytosol] => H+ [periplasm] + Indole [periplasm]. Indole transport via proton symport, irreversible (periplasm), encoded by WP_009279842.1 or WP_009280080.1 or WP_009281443.1 or (WP_009279843.1 and WP_009281443.1) or (WP_009281443.1 and WP_009281832.1).
- H+ [periplasm] + Indole [periplasm] <=> H+ [cytosol] + Indole [cytosol]. Indole transport via proton symport, reversible (periplasm), no gene assigned.